MapMan bin: Carbohydrate metabolism > nucleotide sugar biosynthesis > UDP-D-glucuronic acid biosynthesis > myo-inositol oxidation pathway (MIOP) > D-glucuronic acid kinase
Species: Populus trichocarpa
Database: MapMan bin assignment (PLAZA 5.0)
Identifier: 3.13.3.2.2
Parent bin: Carbohydrate metabolism > nucleotide sugar biosynthesis > UDP-D-glucuronic acid biosynthesis > myo-inositol oxidation pathway (MIOP)

Genes assigned to this bin (1):
- LOC7467648 (glucuronokinase 1)
